# Chromatin organisation > DNA methylation > RNA-directed DNA methylation (RdDM) pathway > RNA polymerase-V auxiliary factor (KTF1/SPT5L)

Organism: Oropetium thomaeum
Source: MapMan bin assignment (PLAZA 5.0)

Genes assigned to this bin (1):
- Ot_Chr5_g03474

Identifier: 12.5.1.5
Parent bin: Chromatin organisation > DNA methylation > RNA-directed DNA methylation (RdDM) pathway
